16bestgem Desmarestia herbacea MALE: PWY66-429
Organism: Desmarestia herbacea
4 reactions and 21 genes.

1. Acetyl-CoA:carbon-dioxide ligase (ADP-forming)
   ATP + acetyl-CoA + hydrogencarbonate → ADP + phosphate + malonyl-CoA + H+  (cytosol)
   Genes: (D_herbacea_M_contig208_5417_1) or (D_herbacea_M_contig426_10704_1) or (D_herbacea_M_contig1088_787_1) or (D_herbacea_M_contig62_13525_1) or (D_herbacea_M_contig255_6842_1)

2. malonyl-ACP:[acyl-carrier-protein] transferase
   malonyl-CoA + a soluble [acyl-carrier protein] → CoA + a malonyl-[acp]  (cytosol)
   Genes: D_herbacea_M_contig232_6314_1

3. Acyl-[acyl-carrier-protein]:malonyl-[acyl-carrier-protein]
   an acetyl-[acp] + a malonyl-[acp] + H+ → a soluble [acyl-carrier protein] + an acetoacetyl-[acp] + CO2  (cytosol)
   Genes: (D_herbacea_M_contig27_7293_1) or (D_herbacea_M_contig328_8777_1) or (D_herbacea_M_contig27_7374_1) or (D_herbacea_M_contig328_8777_1 and D_herbacea_M_contig27_7293_1) or (D_herbacea_M_contig328_8777_1 and D_herbacea_M_contig27_7293_1 and D_herbacea_M_contig27_7374_1) or (D_herbacea_M_contig7_14169_1) or (D_herbacea_M_contig328_8776_1) or (D_herbacea_M_contig335_8939_1) or (D_herbacea_M_contig279_7556_1 and D_herbacea_M_contig279_7557_1 and D_herbacea_M_contig19_4463_1) or (D_herbacea_M_contig273_7425_1)

4. S-acetyltransferase
   acetyl-CoA + a soluble [acyl-carrier protein] ⇌ CoA + an acetyl-[acp]  (cytosol)
   Genes: (D_herbacea_M_contig155_3104_1) or (D_herbacea_M_contig348_9126_1) or (D_herbacea_M_contig36_9341_1) or (D_herbacea_M_contig47_11356_1) or (D_herbacea_M_contig116_1294_1)

Genes: D_herbacea_M_contig27_7293_1, D_herbacea_M_contig328_8777_1, D_herbacea_M_contig27_7374_1, D_herbacea_M_contig7_14169_1, D_herbacea_M_contig328_8776_1, D_herbacea_M_contig335_8939_1, D_herbacea_M_contig279_7556_1, D_herbacea_M_contig279_7557_1, D_herbacea_M_contig19_4463_1, D_herbacea_M_contig273_7425_1, D_herbacea_M_contig208_5417_1, D_herbacea_M_contig426_10704_1, D_herbacea_M_contig1088_787_1, D_herbacea_M_contig62_13525_1, D_herbacea_M_contig255_6842_1, D_herbacea_M_contig155_3104_1, D_herbacea_M_contig348_9126_1, D_herbacea_M_contig36_9341_1, D_herbacea_M_contig47_11356_1, D_herbacea_M_contig116_1294_1, D_herbacea_M_contig232_6314_1